Aeromonas_bestiarum_S12_bc12__testmultiplegenomes_RAST_fbamodel_SEED_model (TheMEMOLab/SalmonMicrobialGenomeAtlas_SMGA): molybdenum cofactor biosynthesis
Organism: Aeromonas bestiarum
6 reactions and 7 genes.
The model file names no subsystems; reactions are grouped by the subsystem or pathway that their identifiers have in BiGG, VMH, KEGG or MetaCyc, so a group may be only a fragment of its pathway.

1. adenylyltransferase and sulfurtransferase MOCS3 (rxn21729_c0), EC 2.7.7.80
   PPi + Carboxyadenylated-MPT-synthases => ATP + MPT Synthases  (cytosol_0)
   Genes: Aeromonas_bestiarum_S12_bc12__testmultiplegenomes.RAST.CDS.2735

2. thiocarboxylated molybdopterin synthase cyclic pyranopterin monophosphate sulfurtransferase (rxn24830_c0), EC 2.8.1.12
   Molybdopterin + 2 MPT Synthases => H2O + 8-amino-2,12,12-trihydroxy-4,4a,5a,6,9,10,11,11a,12,12a-decahydro-[1,3,2]dioxaphosphinino[4',5':5,6]pyrano[3,2-g]pteridine 2-oxide + 2 Thiocarboxylated-MPT-synthases  (cytosol_0)
   Genes: Aeromonas_bestiarum_S12_bc12__testmultiplegenomes.RAST.CDS.2745

3. rxn45996_c0, EC 4.6.1.17
   H2O + (8S)-3',8-cyclo-7,8-dihydroguanosine 5'-triphosphate <=> PPi + 8-amino-2,12,12-trihydroxy-4,4a,5a,6,9,10,11,11a,12,12a-decahydro-[1,3,2]dioxaphosphinino[4',5':5,6]pyrano[3,2-g]pteridine 2-oxide  (cytosol_0)
   Genes: Aeromonas_bestiarum_S12_bc12__testmultiplegenomes.RAST.CDS.2747

4. rxn45425_c0, EC 4.1.99.22
   S-Adenosyl-L-methionine + GTP + A(H2) <=> L-Methionine + H+ + 5'-Deoxyadenosine + an oxidized electron carrier + (8S)-3',8-cyclo-7,8-dihydroguanosine 5'-triphosphate  (cytosol_0)
   Genes: Aeromonas_bestiarum_S12_bc12__testmultiplegenomes.RAST.CDS.2756

5. ATP:molybdopterin adenylyltransferase (rxn16574_c0), EC 2.7.7.75
   ATP + Molybdopterin <=> PPi + 5'-O-{[({[(5aR,8R,9aR)-2-amino-4-oxo-6-sulfanyl-7-sulfido-3,5,5a,8,9a,10-hexahydro-4H-pyrano[3,2-g]pteridin-8-yl]methoxy}phosphinato)oxy]phosphinato}adenosine  (cytosol_0)
   Genes: Aeromonas_bestiarum_S12_bc12__testmultiplegenomes.RAST.CDS.880

6. adenylyl molybdopterin molybdate molybdate transferase AMP forming (rxn16583_c0), EC 2.10.1.1
   H+ + Molybdate + 5'-O-{[({[(5aR,8R,9aR)-2-amino-4-oxo-6-sulfanyl-7-sulfido-3,5,5a,8,9a,10-hexahydro-4H-pyrano[3,2-g]pteridin-8-yl]methoxy}phosphinato)oxy]phosphinato}adenosine => H2O + AMP + Mo-molybdopterin  (cytosol_0)
   Genes: Aeromonas_bestiarum_S12_bc12__testmultiplegenomes.RAST.CDS.2734 or Aeromonas_bestiarum_S12_bc12__testmultiplegenomes.RAST.CDS.1177

Genes: Aeromonas_bestiarum_S12_bc12__testmultiplegenomes.RAST.CDS.2735, Aeromonas_bestiarum_S12_bc12__testmultiplegenomes.RAST.CDS.2756, Aeromonas_bestiarum_S12_bc12__testmultiplegenomes.RAST.CDS.2747, Aeromonas_bestiarum_S12_bc12__testmultiplegenomes.RAST.CDS.2734, Aeromonas_bestiarum_S12_bc12__testmultiplegenomes.RAST.CDS.1177, Aeromonas_bestiarum_S12_bc12__testmultiplegenomes.RAST.CDS.2745, Aeromonas_bestiarum_S12_bc12__testmultiplegenomes.RAST.CDS.880